MapMan bin: Protein biosynthesis > ribosome biogenesis > small ribosomal subunit (SSU) > SSU proteome > component RPS14
Species: Glycine max
Database: MapMan bin assignment (PLAZA 5.0)
Identifier: 17.1.3.1.15
Parent bin: Protein biosynthesis > ribosome biogenesis > small ribosomal subunit (SSU) > SSU proteome

Genes assigned to this bin (6):
LOC100306566 LOC100785807 LOC100499665 LOC100787077 LOC100786325 LOC100780604
